EMBL GEMs Legionella tunisiensis LegM: Transport, Inner Membrane
Organism: Legionella tunisiensis LegM
71 reactions and 18 genes.
The model file names no subsystems; reactions are grouped by the subsystem or pathway that their identifiers have in BiGG, VMH, KEGG or MetaCyc, so a group may be only a fragment of its pathway.

1. 2-Acyl-sn-glycero-3-phosphoethanolamine (n-C12:0) transporter via facilitated diffusion (periplasm)
   2-Acyl-sn-glycero-3-phosphoethanolamine (n-C12:0) [periplasm] -> 2-Acyl-sn-glycero-3-phosphoethanolamine (n-C12:0) [cytosol]

2. 2-Acyl-sn-glycero-3-phosphoethanolamine (n-C14:0) transporter via facilitated diffusion (periplasm)
   2-Acyl-sn-glycero-3-phosphoethanolamine (n-C14:0) [periplasm] -> 2-Acyl-sn-glycero-3-phosphoethanolamine (n-C14:0) [cytosol]

3. 2-Acyl-sn-glycero-3-phosphoethanolamine (n-C14:1) transporter via facilitated diffusion (periplasm)
   2-Acyl-sn-glycero-3-phosphoethanolamine (n-C14:1) [periplasm] -> 2-Acyl-sn-glycero-3-phosphoethanolamine (n-C14:1) [cytosol]

4. 2-Acyl-sn-glycero-3-phosphoglycerol (n-C12:0) transporter via facilitated diffusion (periplasm)
   2-Acyl-sn-glycero-3-phosphoglycerol (n-C12:0) [periplasm] -> 2-Acyl-sn-glycero-3-phosphoglycerol (n-C12:0) [cytosol]

5. 2-Acyl-sn-glycero-3-phosphoglycerol (n-C14:0) transporter via facilitated diffusion (periplasm)
   2-Acyl-sn-glycero-3-phosphoglycerol (n-C14:0) [periplasm] -> 2-Acyl-sn-glycero-3-phosphoglycerol (n-C14:0) [cytosol]

6. 2-Acyl-sn-glycero-3-phosphoglycerol (n-C14:1) transporter via facilitated diffusion (periplasm)
   2-Acyl-sn-glycero-3-phosphoglycerol (n-C14:1) [periplasm] -> 2-Acyl-sn-glycero-3-phosphoglycerol (n-C14:1) [cytosol]

7. 2-Acyl-sn-glycero-3-phosphoglycerol (n-C16:0) transporter via facilitated diffusion (periplasm)
   2-Acyl-sn-glycero-3-phosphoglycerol (n-C16:0) [periplasm] -> 2-Acyl-sn-glycero-3-phosphoglycerol (n-C16:0) [cytosol]

8. 2-Acyl-sn-glycero-3-phosphoglycerol (n-C16:1) transporter via facilitated diffusion (periplasm)
   2-Acyl-sn-glycero-3-phosphoglycerol (n-C16:1) [periplasm] -> 2-Acyl-sn-glycero-3-phosphoglycerol (n-C16:1) [cytosol]

9. 2-Acyl-sn-glycero-3-phosphoglycerol (n-C18:0) transporter via facilitated diffusion (periplasm)
   2-Acyl-sn-glycero-3-phosphoglycerol (n-C18:0) [periplasm] -> 2-Acyl-sn-glycero-3-phosphoglycerol (n-C18:0) [cytosol]

10. 2-Acyl-sn-glycero-3-phosphoglycerol (n-C18:1) transporter via facilitated diffusion (periplasm)
   2-Acyl-sn-glycero-3-phosphoglycerol (n-C18:1) [periplasm] -> 2-Acyl-sn-glycero-3-phosphoglycerol (n-C18:1) [cytosol]

11. 2-oxobutanoate transport out via proton symport (periplasm)
   2-Oxobutanoate [cytosol] + H+ [cytosol] -> H+ [periplasm] + 2-Oxobutanoate [periplasm]

12. 4-hydroxybenzoaldehyde transport in via proton symport  (periplasm)
   H+ [periplasm] + 4-Hydroxybenzaldehyde [periplasm] -> H+ [cytosol] + 4-Hydroxybenzaldehyde [cytosol]

13. Adenine transport via proton symport (reversible) (periplasm)
   Adenine [periplasm] + H+ [periplasm] <-> Adenine [cytosol] + H+ [cytosol]
   Genes: WP_019215562.1

14. D-alanyl-D-alanine (DalaDala) transport via ABC system (periplasm)
   ATP [cytosol] + H2O [cytosol] + D-Alanyl-D-alanine [periplasm] -> ADP [cytosol] + D-Alanyl-D-alanine [cytosol] + H+ [cytosol] + Phosphate [cytosol]

15. L-arginine transport out via proton antiport (cytoplasm to periplasm)
   L-Arginine [cytosol] + H+ [periplasm] -> H+ [cytosol] + L-Arginine [periplasm]
   Genes: WP_019215793.1

16. L-asparagine reversible transport via proton symport (periplasm)
   L-Asparagine [periplasm] + H+ [periplasm] <-> L-Asparagine [cytosol] + H+ [cytosol]

17. L-aspartate transport via ABC system (periplasm), EC 3.6.3.21
   ATP [cytosol] + H2O [cytosol] + L-Aspartate [periplasm] -> ADP [cytosol] + L-Aspartate [cytosol] + H+ [cytosol] + Phosphate [cytosol]

18. Benzaldehyde transport in via proton symport (periplasm)
   H+ [periplasm] + Benzaldehyde [periplasm] -> H+ [cytosol] + Benzaldehyde [cytosol]

19. Chitobiose transport via PEP:Pyr PTS (periplasm)
   Phosphoenolpyruvate [cytosol] + N,N'-diacetylchitobiose [periplasm] -> Diacetylchitobiose-6-phosphate [cytosol] + Pyruvate [cytosol]
   Genes: WP_019215825.1

20. CO2 transporter via diffusion (periplasm)
   CO2 [periplasm] <-> CO2 [cytosol]
   Genes: none (spontaneous)

21. L-carnitine outward transport (H+ antiport)
   L-Carnitine [periplasm] + H+ [periplasm] <-> L-Carnitine [cytosol] + H+ [cytosol]
   Genes: WP_019217484.1

22. Crotonobetaine transport via ABC system (periplasm)
   ATP [cytosol] + H2O [cytosol] + Crotonobetaine [periplasm] -> ADP [cytosol] + Crotonobetaine [cytosol] + H+ [cytosol] + Phosphate [cytosol]

23. Cronobetaine outward transport (H+ antiport)
   Crotonobetaine [periplasm] + H+ [periplasm] <-> Crotonobetaine [cytosol] + H+ [cytosol]
   Genes: WP_019217484.1

24. Copper transport via ABC system (periplasm), EC 3.6.3.4
   ATP [cytosol] + H2O [cytosol] + Cu2+ [periplasm] -> ADP [cytosol] + Cu2+ [cytosol] + H+ [cytosol] + Phosphate [cytosol]
   Genes: WP_026069622.1

25. D-alanine transport in via proton symport (periplasm)
   D-Alanine [periplasm] + H+ [periplasm] -> D-Alanine [cytosol] + H+ [cytosol]

26. Ethanol reversible transport via diffusion (periplasm)
   Ethanol [periplasm] <-> Ethanol [cytosol]
   Genes: none (spontaneous)

27. Fatty-acid--CoA ligase (isobutanoate transport via vectoral Co-A coupling)
   ATP [cytosol] + CoA [cytosol] + H+ [periplasm] + Isobutyrate [periplasm] -> AMP [cytosol] + H+ [cytosol] + Diphosphate [cytosol] + Isobutyryl-CoA [cytosol]

28. Iron (II) transport via ABC system (GTP) (periplasm)
   GTP [cytosol] + H2O [cytosol] + Fe2+ [periplasm] -> Fe2+ [cytosol] + GDP [cytosol] + H+ [cytosol] + Phosphate [cytosol]
   Genes: WP_019215678.1

29. Iron (III) transport via ABC system (GTP) (periplasm)
   GTP [cytosol] + H2O [cytosol] + Fe3+ [periplasm] -> Fe3+ [cytosol] + GDP [cytosol] + H+ [cytosol] + Phosphate [cytosol]
   Genes: WP_019215678.1

30. Enterochelin transport (secretion)
   Enterochelin [cytosol] + H+ [periplasm] -> H+ [cytosol] + Enterochelin [periplasm]
   Genes: WP_019216401.1

31. Sn-glycerol-3-phosphocholine transport via ABC system (periplasm)
   ATP [cytosol] + H2O [cytosol] + Sn-Glycero-3-phosphocholine [periplasm] -> ADP [cytosol] + Sn-Glycero-3-phosphocholine [cytosol] + H+ [cytosol] + Phosphate [cytosol]

32. D-glucuronate transport via proton symport, reversible (periplasm)
   D-Glucuronate [periplasm] + H+ [periplasm] <-> D-Glucuronate [cytosol] + H+ [cytosol]

33. L-glutamate transport via proton symport, reversible (periplasm)
   L-Glutamate [periplasm] + H+ [periplasm] <-> L-Glutamate [cytosol] + H+ [cytosol]

34. Glycine betaine transport via proton symport (periplasm)
   Glycine betaine [periplasm] + H+ [periplasm] -> Glycine betaine [cytosol] + H+ [cytosol]
   Genes: WP_019217484.1

35. Glycerol transport via channel (periplasm)
   Glycerol [cytosol] <-> Glycerol [periplasm]
   Genes: none (spontaneous)

36. H2O transport via diffusion (periplasm)
   H2O [periplasm] <-> H2O [cytosol]
   Genes: none (spontaneous)

37. L-alanyl-D-glutamate transport in via proton symport (periplasm)
   L-alanine-D-glutamate [periplasm] + H+ [periplasm] -> L-alanine-D-glutamate [cytosol] + H+ [cytosol]
   Genes: WP_019215892.1

38. L-alanyl-L-glutamate transport in via proton symport (periplasm)
   L-alanine-L-glutamate [periplasm] + H+ [periplasm] -> L-alanine-L-glutamate [cytosol] + H+ [cytosol]
   Genes: WP_019215892.1

39. L-leucine reversible transport via proton symport (periplasm)
   H+ [periplasm] + L-Leucine [periplasm] <-> H+ [cytosol] + L-Leucine [cytosol]

40. L-lysine transport out via proton antiport (cytoplasm to periplasm)
   L-Lysine [cytosol] + H+ [periplasm] -> H+ [cytosol] + L-Lysine [periplasm]
   Genes: WP_019215793.1 or WP_051131839.1

41. Methanol reversible transport via diffusion (periplasm)
   Methanol [periplasm] <-> Methanol [cytosol]
   Genes: none (spontaneous)

42. Nitrate transport in via proton symport (periplasm)
   H+ [periplasm] + Nitrate [periplasm] -> H+ [cytosol] + Nitrate [cytosol]
   Genes: WP_040916004.1

43. Oxalate:Formate antiporter (periplasm)
   Formate [cytosol] + Oxalate [periplasm] <-> Oxalate [cytosol] + Formate [periplasm]

44. Phosphatidylethanolamine transport via ABC system (n-C12:0, periplasm)
   ATP [cytosol] + H2O [cytosol] + Phosphatidylethanolamine (didodecanoyl, n-C12:0) [cytosol] -> ADP [cytosol] + H+ [cytosol] + Phosphate [cytosol] + Phosphatidylethanolamine (didodecanoyl, n-C12:0) [periplasm]
   Genes: WP_019215709.1

45. Phosphatidylethanolamine transport via ABC system (n-C14:0, periplasm)
   ATP [cytosol] + H2O [cytosol] + Phosphatidylethanolamine (ditetradecanoyl, n-C14:0) [cytosol] -> ADP [cytosol] + H+ [cytosol] + Phosphate [cytosol] + Phosphatidylethanolamine (ditetradecanoyl, n-C14:0) [periplasm]
   Genes: WP_019215709.1

46. Phosphatidylethanolamine transport via ABC system (n-C14:1, periplasm)
   ATP [cytosol] + H2O [cytosol] + Phosphatidylethanolamine (ditetradec-7-enoyl, n-C14:1) [cytosol] -> ADP [cytosol] + H+ [cytosol] + Phosphate [cytosol] + Phosphatidylethanolamine (ditetradec-7-enoyl, n-C14:1) [periplasm]
   Genes: WP_019215709.1

47. Phosphatidylethanolamine transport via ABC system (n-C16:0, periplasm)
   ATP [cytosol] + H2O [cytosol] + Phosphatidylethanolamine (dihexadecanoyl, n-C16:0) [cytosol] -> ADP [cytosol] + H+ [cytosol] + Phosphate [cytosol] + Phosphatidylethanolamine (dihexadecanoyl, n-C16:0) [periplasm]
   Genes: WP_019215709.1

48. Phosphatidylethanolamine transport via ABC system (n-C18:0, periplasm)
   ATP [cytosol] + H2O [cytosol] + Phosphatidylethanolamine (dioctadecanoyl, n-C18:0) [cytosol] -> ADP [cytosol] + H+ [cytosol] + Phosphate [cytosol] + Phosphatidylethanolamine (dioctadecanoyl, n-C18:0) [periplasm]
   Genes: WP_019215709.1

49. Phosphatidylglycerol transport via ABC system (n-C16:1, periplasm)
   ATP [cytosol] + H2O [cytosol] + Phosphatidylglycerol (dihexadec-9-enoyl, n-C16:1) [cytosol] -> ADP [cytosol] + H+ [cytosol] + Phosphate [cytosol] + Phosphatidylglycerol (dihexadec-9-enoyl, n-C16:1) [periplasm]
   Genes: WP_019215709.1

50. Phosphatidylglycerol transport via ABC system (n-C18:1, periplasm)
   ATP [cytosol] + H2O [cytosol] + Phosphatidylglycerol (dioctadec-11-enoyl, n-C18:1) [cytosol] -> ADP [cytosol] + H+ [cytosol] + Phosphate [cytosol] + Phosphatidylglycerol (dioctadec-11-enoyl, n-C18:1) [periplasm]
   Genes: WP_019215709.1

51. Phosphatidylglycerophosphate transport via ABC system (n-C12:0, periplasm)
   ATP [cytosol] + H2O [cytosol] + Phosphatidylglycerophosphate (didodecanoyl, n-C12:0) [cytosol] -> ADP [cytosol] + H+ [cytosol] + Phosphate [cytosol] + Phosphatidylglycerophosphate (didodecanoyl, n-C12:0) [periplasm]
   Genes: WP_019215709.1

52. Phosphatidylglycerophosphate transport via ABC system (n-C14:0, periplasm)
   ATP [cytosol] + H2O [cytosol] + Phosphatidylglycerophosphate (ditetradecanoyl, n-C14:0) [cytosol] -> ADP [cytosol] + H+ [cytosol] + Phosphate [cytosol] + Phosphatidylglycerophosphate (ditetradecanoyl, n-C14:0) [periplasm]
   Genes: WP_019215709.1

53. Phosphatidylglycerophosphate transport via ABC system (n-C14:1, periplasm)
   ATP [cytosol] + H2O [cytosol] + Phosphatidylglycerophosphate (ditetradec-7-enoyl, n-C14:1) [cytosol] -> ADP [cytosol] + H+ [cytosol] + Phosphate [cytosol] + Phosphatidylglycerophosphate (ditetradec-7-enoyl, n-C14:1) [periplasm]
   Genes: WP_019215709.1

54. Phosphatidylglycerophosphate transport via ABC system (n-C16:0, periplasm)
   ATP [cytosol] + H2O [cytosol] + Phosphatidylglycerophosphate (dihexadecanoyl, n-C16:0) [cytosol] -> ADP [cytosol] + H+ [cytosol] + Phosphate [cytosol] + Phosphatidylglycerophosphate (dihexadecanoyl, n-C16:0) [periplasm]
   Genes: WP_019215709.1

55. Phosphatidylglycerophosphate transport via ABC system (n-C16:1, periplasm)
   ATP [cytosol] + H2O [cytosol] + Phosphatidylglycerophosphate (dihexadec-9-enoyl, n-C16:1) [cytosol] -> ADP [cytosol] + H+ [cytosol] + Phosphate [cytosol] + Phosphatidylglycerophosphate (dihexadec-9-enoyl, n-C16:1) [periplasm]
   Genes: WP_019215709.1

56. Phosphatidylglycerophosphate transport via ABC system (n-C18:0, periplasm)
   ATP [cytosol] + H2O [cytosol] + Phosphatidylglycerophosphate (dioctadecanoyl, n-C18:0) [cytosol] -> ADP [cytosol] + H+ [cytosol] + Phosphate [cytosol] + Phosphatidylglycerophosphate (dioctadecanoyl, n-C18:0) [periplasm]
   Genes: WP_019215709.1

57. Phosphatidylglycerophosphate transport via ABC system (n-C18:1, periplasm)
   ATP [cytosol] + H2O [cytosol] + Phosphatidylglycerophosphate (dioctadec-11-enoyl, n-C18:1) [cytosol] -> ADP [cytosol] + H+ [cytosol] + Phosphate [cytosol] + Phosphatidylglycerophosphate (dioctadec-11-enoyl, n-C18:1) [periplasm]
   Genes: WP_019215709.1

58. H+/Propionate symporter (periplasm)
   H+ [periplasm] + Propionate (n-C3:0) [periplasm] -> H+ [cytosol] + Propionate (n-C3:0) [cytosol]

59. L-Prolinylglycine (Pro-Gly) transport via ABC system (periplasm)
   ATP [cytosol] + H2O [cytosol] + L-Prolinylglycine [periplasm] -> ADP [cytosol] + H+ [cytosol] + Phosphate [cytosol] + L-Prolinylglycine [cytosol]

60. L-proline reversible transport via proton symport (periplasm)
   H+ [periplasm] + L-Proline [periplasm] <-> H+ [cytosol] + L-Proline [cytosol]
   Genes: WP_019217484.1

61. L-serine reversible transport via proton symport (periplasm)
   H+ [periplasm] + L-Serine [periplasm] <-> H+ [cytosol] + L-Serine [cytosol]
   Genes: WP_019216760.1

62. Citrate transport out via proton antiport (periplasm)
   Citrate [cytosol] + H+ [periplasm] -> H+ [cytosol] + Citrate [periplasm]

63. CITt kt
   Citrate [periplasm] + H+ [periplasm] -> Citrate [cytosol] + H+ [cytosol]
   Genes: WP_019218150.1

64. D-carnitine outward transport (H+ antiport)
   D-Carnitine [periplasm] + H+ [periplasm] <-> D-Carnitine [cytosol] + H+ [cytosol]
   Genes: WP_019217484.1

65. L-carnitine/D-carnitine antiporter (periplasm)
   D-Carnitine [cytosol] + L-Carnitine [periplasm] -> L-Carnitine [cytosol] + D-Carnitine [periplasm]

66. D-arabinose transport via proton symport (periplasm)
   H+ [periplasm] + D Arabinose [periplasm] -> H+ [cytosol] + D Arabinose [cytosol]
   Genes: WP_019218115.1

67. D-arabinose transport via proton antiport (periplasm)
   H+ [periplasm] + D Arabinose [cytosol] -> H+ [cytosol] + D Arabinose [periplasm]

68. Indole transport via proton symport, irreversible (periplasm)
   H+ [cytosol] + Indole [cytosol] -> H+ [periplasm] + Indole [periplasm]
   Genes: WP_019216117.1 or WP_019216483.1 or (WP_019216117.1 and WP_019216243.1) or (WP_019216117.1 and WP_019216380.1)

69. Indole transport via proton symport, reversible (periplasm)
   H+ [periplasm] + Indole [periplasm] <-> H+ [cytosol] + Indole [cytosol]

70. L-threonine efflux transport via proton antiport (periplasm)
   L-Threonine [cytosol] + H+ [periplasm] -> H+ [cytosol] + L-Threonine [periplasm]
   Genes: WP_051131839.1

71. L-threonine reversible transport via proton symport (periplasm)
   H+ [periplasm] + L-Threonine [periplasm] <-> H+ [cytosol] + L-Threonine [cytosol]

Genes: WP_019215562.1, WP_019215793.1, WP_019215825.1, WP_019218150.1, WP_019217484.1, WP_026069622.1, WP_019218115.1, WP_019215678.1, WP_019216401.1, WP_019216117.1, WP_019216483.1, WP_019216243.1, WP_019216380.1, WP_019215892.1, WP_051131839.1, WP_040916004.1, WP_019215709.1, WP_019216760.1